One subsystem of EMBL GEMs Alkaliphilus peptidifermentans DSM 18978, a genome-scale metabolic model of Alkaliphilus peptidifermentans DSM 18978: 4 reactions and 3 genes.
The model file names no subsystems; reactions are grouped by the subsystem or pathway that their identifiers have in BiGG, VMH, KEGG or MetaCyc, so a group may be only a fragment of its pathway.

- H2O + NAD+ + Aminoacetaldehyde -> Glycine + H+ + NADH in the cytosol. Aldehyde dehydrogenase  aminoacetaldehyde  NAD, no gene assigned.
- Beta D glucose 6 phosphate <-> Beta D Glucose 1 phosphate in the cytosol. B phosphoglucomutase (EC 5.4.2.6), encoded by WP_091545144.1.
- H2O + Salicin 6-phosphate -> D-Glucose 6-phosphate + 2 Hydroxymethyl phenol in the cytosol. Salicin 6 phosphate glucohydrolase (EC 3.2.1.86), encoded by WP_091541498.1.
- H+ + L-tartrate -> CO2 + (R)-Glycerate in the cytosol. Tartrate decarboxylase (EC 4.1.1.73), encoded by WP_091542275.1.

Subsystem: Carbohydrates and related molecules